Pathway: Oxidative phosphorylation - Candidatus Blochmanniella pennsylvanica
KEGG pathway bpn00190
Organism: Candidatus Blochmanniella pennsylvanica (Prokaryotes > Bacteria > Enterobacteria > Blochmanniella)
The steps and any description are KEGG's general ones. This genome's genes are matched to them by orthology.
Class: Metabolism > Energy metabolism

## Reactions
  Succinate + Quinone => Fumarate + Hydroquinone. Quinone + Succinate <=> Hydroquinone + Fumarate (R02164, EC 1.3.5.1). Catalysed by succinate dehydrogenase flavoprotein subunit: sdhA (BPEN_339); succinate dehydrogenase iron-sulfur subunit: sdhB (BPEN_340); succinate dehydrogenase cytochrome b subunit: sdhC (BPEN_337); succinate dehydrogenase membrane anchor subunit: sdhD (BPEN_338).
  Ubiquinone + NADH + H+ => Ubiquinol + NAD+. Ubiquinone + NADH + H+ + 4 H+ <=> Ubiquinol + NAD+ + 4 H+ (R11945, EC 7.1.1.2). Catalysed by NADH-quinone oxidoreductase subunit A: nuoA (BPEN_509); NADH-quinone oxidoreductase subunit B: nuoB (BPEN_508); NADH-quinone oxidoreductase subunit E: nuoE (BPEN_506); NADH-quinone oxidoreductase subunit F: nuoF (BPEN_505); NADH-quinone oxidoreductase subunit G: nuoG (BPEN_504); NADH-quinone oxidoreductase subunit H: nuoH (BPEN_503); NADH-quinone oxidoreductase subunit I: nuoI (BPEN_502); NADH-quinone oxidoreductase subunit J: nuoJ (BPEN_501); NADH-quinone oxidoreductase subunit K: nuoK (BPEN_500); NADH-quinone oxidoreductase subunit L: nuoL (BPEN_499); NADH-quinone oxidoreductase subunit M: nuoM (BPEN_498); NADH-quinone oxidoreductase subunit N: nuoN (BPEN_497); NADH-quinone oxidoreductase subunit C/D: nuoCD (BPEN_507).

## Other genes on the map
  cyoE (BPEN_248): protohaeme IX farnesyltransferase [K02257; EC 2.5.1.141]
  cyoD (BPEN_249): cytochrome o ubiquinol oxidase, subunit IV [K02300]
  cyoC (BPEN_250): cytochrome o ubiquinol oxidase, subunit III [K02299]
  cyoB (BPEN_251): cytochrome o ubiquinol oxidase, subunit I [K02298; EC 7.1.1.3]
  cyoA (BPEN_252): cytochrome o ubiquinol oxidase, subunit II [K02297; EC 7.1.1.3]
  atpA (BPEN_006): ATP synthase, F1 sector, alpha-subunit [K02111; EC 7.1.2.2, 7.2.2.1]
  atpD (BPEN_008): ATP synthase, F1 sector, beta-subunit [K02112; EC 7.1.2.2, 7.2.2.1]
  atpG (BPEN_007): ATP synthase, F1 sector, gamma-subunit [K02115]
  atpH (BPEN_005): ATP synthase, F1 sector, delta-subunit [K02113]
  atpC (BPEN_009): ATP synthase, F1 sector, epsilon-subunit [K02114]
  atpB (BPEN_002): ATP synthase, F0 sector, subunit a [K02108]
  atpF (BPEN_004): ATP synthase, F0 sector, subunit b [K02109]
  atpE (BPEN_003): ATP synthase, F0 sector, subunit c [K02110]
  ppa (BPEN_094): inorganic pyrophosphatase [K01507; EC 3.6.1.1]

## Modules complete in this genome
  NADH:quinone oxidoreductase, prokaryotes (M00144)
  Succinate dehydrogenase, prokaryotes (M00149)
  Cytochrome o ubiquinol oxidase (M00417)
  F-type ATPase, prokaryotes and chloroplasts (M00157)
